RNF32-DT
Organism: Homo sapiens
Evidence: text mining, prediction, high-throughput screens or automatic expansion of pathway diagrams; not curated as such by hand
Identifier: Q8NI28
Protein name: Putative transmembrane protein RNF32-DT

Text-mined or predicted regulation:
1. Transcription factors without a cited paper, each regulates transcription of RNF32-DT: E2F6, EGR1, MAX [ENCODE-proximal]

Intercellular roles and location: intracellular, transmembrane, transmembrane predicted